Organism: Erwinia piriflorinigrans CFBP 5888. Proteins placed by automatic annotation (unreviewed entries).

Sub-pathway: spermidine from putrescine
Step 1 of 1: spermidine synthase (EC 2.5.1.16). Genes: speE (EPIR_2863, V5ZBD4)
  S-adenosyl 3-(methylsulfanyl)propylamine + putrescine = S-methyl-5'-thioadenosine + spermidine + H(+) [RHEA:12721]

Pathway: spermidine biosynthesis (amine and polyamine biosynthesis) in Erwinia piriflorinigrans CFBP 5888.
